Ethanolamine degradation in Terasakiispira papahanaumokuakeensis

Class: Amine and polyamine degradation. Proteins placed by automatic annotation (unreviewed entries).

Member: ethanolamine ammonia-lyase (EC 4.3.1.7). Genes: eutB (BFW38_05585, A0A1E2V8C9), eutC (BFW38_05580, A0A1E2V8V9)
  ethanolamine = acetaldehyde + NH4(+) [RHEA:15313]
